Organism: Mucilaginibacter yixingensis. Proteins placed by automatic annotation (unreviewed entries).

Sub-pathway: L-homoserine from L-aspartate
Step 1 of 3: aspartate kinase (EC 2.7.2.4). Genes: C8P68_107155 (A0A2T5J6K0)
  L-aspartate + ATP = 4-phospho-L-aspartate + ADP [RHEA:23776]
Step 1 of 3: aspartate kinase (EC 2.7.2.4); homoserine dehydrogenase (EC 1.1.1.3). Genes: C8P68_102433 (A0A2T5JCX7)
  L-aspartate + ATP = 4-phospho-L-aspartate + ADP [RHEA:23776]
  L-homoserine + NAD(+) = L-aspartate 4-semialdehyde + NADH + H(+) [RHEA:15757]
  L-homoserine + NADP(+) = L-aspartate 4-semialdehyde + NADPH + H(+) [RHEA:15761]
Step 2 of 3: aspartate-semialdehyde dehydrogenase (EC 1.2.1.11). Genes: asd (C8P68_102378, A0A2T5JCR8)
  L-aspartate 4-semialdehyde + phosphate + NADP(+) = 4-phospho-L-aspartate + NADPH + H(+) [RHEA:24284]
Step 3 of 3: homoserine dehydrogenase (EC 1.1.1.3). Genes: C8P68_104298 (A0A2T5J9R7)
  L-homoserine + NADP(+) = L-aspartate 4-semialdehyde + NADPH + H(+) [RHEA:15761]

Sub-pathway: L-methionine from L-homocysteine (MetE route)
Step 1 of 1: 5-methyltetrahydropteroyltriglutamate--homocysteine S-methyltransferase (EC 2.1.1.14). Genes: metE (C8P68_102366, A0A2T5JCQ0)
  5-methyltetrahydropteroyltri-L-glutamate + L-homocysteine = tetrahydropteroyltri-L-glutamate + L-methionine [RHEA:21196]

Sub-pathway: L-methionine from L-homocysteine (MetH route)
Step 1 of 1: methionine synthase (EC 2.1.1.13). Genes: C8P68_102834 (A0A2T5JE10)
  (6S)-5-methyl-5,6,7,8-tetrahydrofolate + L-homocysteine = (6S)-5,6,7,8-tetrahydrofolate + L-methionine [RHEA:11172]

Sub-pathway: O-acetyl-L-homoserine from L-homoserine
Step 1 of 1: homoserine O-acetyltransferase (EC 2.3.1.31). Genes: metXA (C8P68_104297, A0A2T5J9S7)
  L-homoserine + acetyl-CoA = O-acetyl-L-homoserine + CoA [RHEA:13701]

Pathway: L-methionine biosynthesis via de novo pathway (amino-acid biosynthesis) in Mucilaginibacter yixingensis.
